Organism: Asticcacaulis excentricus CB 48 CS 48, genome GCF_000175215.2 (Alphaproteobacteria); 11 of 14 orthologous groups of one pathway present.

- GlnS, Glutamyl-tRNA synthetase (COG0008; EC 6.1.1.17): ASTEX_RS02860 (WP_013478101.1, 557 aa), ASTEX_RS06945 (WP_013478896.1, 275 aa)
  tRNA(Glu) + L-glutamate + ATP = L-glutamyl-tRNA(Glu) + AMP + diphosphate
- HemL, Glutamate-1-semialdehyde aminotransferase (COG0001; EC 5.4.3.8): ASTEX_RS08900 (WP_013479286.1, 451 aa)
  (S)-4-amino-5-oxopentanoate = 5-aminolevulinate
- HemB, Delta-aminolevulinic acid dehydratase (porphobilinogen synthase) (COG0113; EC 4.2.1.24): ASTEX_RS14655 (WP_013480410.1, 333 aa)
  2 5-aminolevulinate = porphobilinogen + 2 H2O + H(+)
- HemC, Porphobilinogen deaminase (COG0181; EC 2.5.1.61): ASTEX_RS03680 (WP_013478264.1, 314 aa)
  4 porphobilinogen + H2O = hydroxymethylbilane + 4 NH4(+)
- HemD, Uroporphyrinogen-III synthase (COG1587; EC 4.2.1.75): ASTEX_RS03675 (WP_013478263.1, 227 aa)
  hydroxymethylbilane = uroporphyrinogen III + H2O
- HemE, Uroporphyrinogen-III decarboxylase (COG0407; EC 4.1.1.37): ASTEX_RS00710 (WP_013477681.1, 341 aa)
  uroporphyrinogen III + 4 H(+) = coproporphyrinogen III + 4 CO2
- HemF, Coproporphyrinogen III oxidase, oxygen-dependent (COG0408; EC 1.3.3.3): ASTEX_RS05645 (WP_013478647.1, 304 aa)
  coproporphyrinogen III + O2 + 2 H(+) = protoporphyrinogen IX + 2 CO2 + 2 H2O
- HemN, Coproporphyrinogen III oxidase, SAM-dependent (COG0635; EC 1.3.98.3): ASTEX_RS00220 (WP_013477584.1, 380 aa), ASTEX_RS07225 (WP_013478951.1, 466 aa)
  coproporphyrinogen III + 2 S-adenosyl-L-methionine = protoporphyrinogen IX + 2 5'-deoxyadenosine + 2 L-methionine + 2 CO2
- HemJ, Protoporphyrinogen oxidase HemJ (COG1981; EC 1.3.99.-): ASTEX_RS00700 (WP_013477679.1, 151 aa)
- HemH, Protoheme ferro-lyase (ferrochelatase) (COG0276; EC 4.99.1.1): ASTEX_RS00705 (WP_013477680.1, 341 aa)
- CysG2, Siroheme synthase (precorrin-2 oxidase/ferrochelatase domain) (COG1648; EC 1.3.1.76): ASTEX_RS10425 (WP_013479588.1, 465 aa)
  precorrin-2 + NAD(+) = sirohydrochlorin + NADH + 2 H(+)
Not found in this genome: HemA (COG0373), FldA (COG0716), HemY (COG1232)

Pathway or system: Heme biosynthesis.
